Glycogen biosynthesis in Schleiferilactobacillus shenzhenensis LY-73

Class: Glycan biosynthesis. Proteins placed by automatic annotation (unreviewed entries).

Member: glucose-1-phosphate adenylyltransferase (EC 2.7.7.27). Genes: glgC (L248_0784, U4TMF2)
  alpha-D-glucose 1-phosphate + ATP + H(+) = ADP-alpha-D-glucose + diphosphate [RHEA:12120]
Member: starch synthase (EC 2.4.1.21). Genes: glgA (L248_0782, U4TRS0)
  [(1->4)-alpha-D-glucosyl](n) + ADP-alpha-D-glucose = [(1->4)-alpha-D-glucosyl](n+1) + ADP + H(+) [RHEA:18189]
Other members. Genes: glgB (L248_0785, U4TIG5)
